# Amino acid metabolism > biosynthesis > shikimate family

Organism: Utricularia gibba
Source: MapMan bin assignment (PLAZA 5.0)

Amino acid metabolism > biosynthesis > shikimate family > shikimate pathway (14):
unitig_26.g8900, unitig_37.g13012, unitig_699.g19703, unitig_736.g22517, unitig_749.g14378, unitig_747.g21241, unitig_899.g14441, unitig_8.g4841, unitig_699.g19702, unitig_578.g16191, unitig_76.g29084, unitig_37.g13013, unitig_0.g1900, unitig_37.g12043

Amino acid metabolism > biosynthesis > shikimate family > phenylalanine and tyrosine (7):
- unitig_62.g23438
- unitig_0.g944
- unitig_37.g12681
- unitig_8.g3290
- unitig_52.g17600
- unitig_37.g12640
- unitig_22.g6646

Amino acid metabolism > biosynthesis > shikimate family > tryptophan (8):
- unitig_0.g2023
- unitig_0.g752
- unitig_21.g20442
- unitig_26.g10205
- unitig_61.g26476
- unitig_699.g19470
- unitig_749.g13767
- unitig_8.g3610

Identifier: 4.1.5
Parent bin: Amino acid metabolism > biosynthesis
Child terms with annotated genes: Amino acid metabolism > biosynthesis > shikimate family > shikimate pathway (14); Amino acid metabolism > biosynthesis > shikimate family > phenylalanine and tyrosine (7); Amino acid metabolism > biosynthesis > shikimate family > tryptophan (8)
